One subsystem of ecModel_batch_improved (Yeast-Species-GEMs, ec_Kluyveromyces_lactis_GEM), a genome-scale metabolic model of Kluyveromyces lactis: 10 reactions and 10 genes.

reaction | equation | compartment | EC | gene rule | PMID
acid phosphatase (secreted) | FMN + H2O => phosphate + riboflavin | extracellular | 3.1.3.2 | KLLA0_A00176g or KLLA0_C19338g or KLLA0_E24949g or KLLA0_A00176g or KLLA0_A00176g | -
FMN adenylyltransferase | ATP + FMN + H+ => diphosphate + FAD | cytoplasm | 2.7.7.2 | Q6CND7_KLULA | -
GTP cyclohydrolase II | GTP + 3 H2O => 2,5-diamino-4-hydroxy-6-(5-phosphoribosylamino)pyrimidine + diphosphate + formate + 2 H+ | cytoplasm | 3.5.4.25 | Q6CVF8_KLULA | -
2,5-diamino-6-ribosylamino-4(3H)-pyrimidinone 5'-phosphate reductase (NADPH) (No1) | 2,5-diamino-4-hydroxy-6-(5-phosphoribosylamino)pyrimidine + H+ + NADPH + 0.41667 prot_Q6CJ61 => 2,5-diamino-6-(5-phosphono)ribitylamino-4(3H)-pyrimidinone + NADP(+) | cytoplasm | - | RIB7 | -
2,5-diamino-6-ribitylamino-4(3H)-pyrimidinone 5'-phosphate deaminase | 2,5-diamino-6-(5-phosphono)ribitylamino-4(3H)-pyrimidinone + H+ + H2O => 5-amino-6-(5-phosphoribitylamino)uracil + ammonium | cytoplasm | 3.5.4.26, 5.4.99.28 | Q6CIQ6_KLULA | -
thiamin diphosphatase | 2 H2O + TDP => H+ + 2 phosphate + thiamine | extracellular | 3.1.3.2 | KLLA0_A00176g or KLLA0_C19338g or KLLA0_E24949g or KLLA0_A00176g or KLLA0_A00176g | -
thiamin phosphatase | H2O + TMP => phosphate + thiamine | extracellular | 3.1.3.2 | KLLA0_A00176g or KLLA0_C19338g or KLLA0_E24949g or KLLA0_A00176g or KLLA0_A00176g | -
3,4-dihydroxy-2-butanone-4-phosphate synthase (No1) | D-ribulose 5-phosphate + 3.9683e-05 prot_Q6CW14 => 2-hydroxy-3-oxobutyl phosphate + formate + H+ | cytoplasm | - | Q6CW14_KLULA | -
riboflavin synthase (No1) | 2-hydroxy-3-oxobutyl phosphate + 5-amino-6-(D-ribitylamino)uracil + 0.003655 prot_Q6CPV3 => 6,7-dimethyl-8-(1-D-ribityl)lumazine + 2 H2O + phosphate | cytoplasm | - | Q6CPV3_KLULA | -
riboflavin synthase | 2 6,7-dimethyl-8-(1-D-ribityl)lumazine => 5-amino-6-(D-ribitylamino)uracil + riboflavin | cytoplasm | 2.5.1.9 | Q6CQM9_KLULA | -

Subsystem: Riboflavin metabolism